A KEGG organism pathway
Organism: Hoeflea alexandrii (Prokaryotes > Bacteria > Alphaproteobacteria > Hoeflea)
Genes are placed on KEGG's reference pathway by orthology. The organism may not use every step.
Only part of this genome's gene assignments is listed here.

[Interactions and regulation (reference wiring, genes placed by orthology)]
Nitrogen is linked to ptsN (relation type not given).

[Genes]
ptsN (ABWH89_01260): nitrogen PTS system EIIA component [K02806; EC 2.7.1.-]

This pathway is Phosphotransferase system (PTS) - Hoeflea alexandrii.
KEGG pathway hoax02060
Class: Environmental Information Processing > Membrane transport
